Non-phosphorylated Entner-Doudoroff pathway in Lutimonas YSD2104

Genome GCF_030503675.1 (Bacteroidota); 9 of 11 orthologous groups present.

- Gdh, Glucose 1-dehydrogenase (COG1063; EC 1.1.1.47): QZH61_RS06985 (WP_302045581.1, 704 aa)
- Gld, Glucose 1-dehydrogenase (COG2303; EC 1.1.5.9): QZH61_RS03305 (WP_302044889.1, 560 aa), QZH61_RS04540 (WP_302045112.1, 567 aa), QZH61_RS05640 (WP_302045798.1, 566 aa), QZH61_RS05770 (WP_302045350.1, 529 aa), QZH61_RS13450 (WP_302043838.1, 567 aa)
- Gnl, Gluconolactonase (COG3386; EC 3.1.1.17): QZH61_RS01215 (WP_302044501.1, 340 aa), QZH61_RS04550 (WP_302045114.1, 319 aa), QZH61_RS05005 (WP_302045204.1, 286 aa), QZH61_RS14090 (WP_302043964.1, 592 aa)
- GntK, Gluconate kinase (COG3265; EC 2.7.1.12): QZH61_RS04555 (WP_302045115.1, 624 aa)
- Gad, Gluconate dehydratase (COG4948; EC 4.2.1.39): QZH61_RS00765 (WP_302044417.1, 347 aa), QZH61_RS06100 (WP_302045802.1, 348 aa)
- CutA, Glyceraldehyde dehydrogenase large chain (COG1529; EC 1.2.99.8): QZH61_RS08550 (WP_302042919.1, 729 aa), QZH61_RS10975 (WP_302043373.1, 780 aa), QZH61_RS10995 (WP_302043376.1, 738 aa), QZH61_RS14015 (WP_302043949.1, 753 aa), QZH61_RS14020 (WP_302043950.1, 753 aa)
- CutB, Glyceraldehyde dehydrogenase medium chain (COG1319; EC 1.2.99.8): QZH61_RS10970 (WP_302043372.1, 338 aa)
- CutC, Glyceraldehyde dehydrogenase small chain (COG2080; EC 1.2.99.8): QZH61_RS08555 (WP_302042920.1, 158 aa), QZH61_RS10980 (WP_302043374.1, 211 aa), QZH61_RS10990 (WP_224932111.1, 154 aa), QZH61_RS14025 (WP_302043951.1, 152 aa)
- GarK, Glycerate 2-kinase (COG1929; EC 2.7.1.165): QZH61_RS06850 (WP_302045554.1, 377 aa)
Not found in this genome: GntF (COG1070), GckA (COG2379)
